(R)-pantothenate biosynthesis in Conexibacter woesei DSM 14684

Class: Cofactor biosynthesis. Proteins placed by automatic annotation (unreviewed entries).

Sub-pathway: (R)-pantoate from 3-methyl-2-oxobutanoate
Step 1 of 2: 3-methyl-2-oxobutanoate hydroxymethyltransferase (EC 2.1.2.11). Genes: panB (Cwoe_2889, D3FBP3)
  (6R)-5,10-methylene-5,6,7,8-tetrahydrofolate + 3-methyl-2-oxobutanoate + H2O = 2-dehydropantoate + (6S)-5,6,7,8-tetrahydrofolate [RHEA:11824]
Step 2 of 2: 2-dehydropantoate 2-reductase (EC 1.1.1.169). Genes: Cwoe_1046 (D3FCK5)
  (R)-pantoate + NADP(+) = 2-dehydropantoate + NADPH + H(+) [RHEA:16233]

Sub-pathway: beta-alanine from L-aspartate
Step 1 of 1: aspartate 1-decarboxylase (EC 4.1.1.11). Genes: panD (Cwoe_2890, D3FBP4)
  L-aspartate + H(+) = beta-alanine + CO2 [RHEA:19497]

Sub-pathway: (R)-pantothenate from (R)-pantoate and beta-alanine
Step 1 of 1: pantoate--beta-alanine ligase (AMP-forming) (EC 6.3.2.1). Genes: panC (Cwoe_2891, D3FBP5)
  (R)-pantoate + beta-alanine + ATP = (R)-pantothenate + AMP + diphosphate + H(+) [RHEA:10912]
